Organism: Triticum turgidum
Source: MapMan bin assignment (PLAZA 5.0)

Dihydroxyacetone phosphate reductase (2):
TRITD4Av1G005130, TRITD4Bv1G168900

Glycerol-3-phosphate acyltransferase (2):
TRITD1Av1G128090, TRITD1Bv1G123490

Lysophosphatidate acyltransferase (2):
TRITD1Av1G110230, TRITD1Bv1G108420

MapMan bin: Lipid metabolism > glycerolipid biosynthesis > phosphatidate > plastidial phosphatidate biosynthesis
Identifier: 5.2.1.1
Parent bin: Lipid metabolism > glycerolipid biosynthesis > phosphatidate
Child terms with annotated genes: Lipid metabolism > glycerolipid biosynthesis > phosphatidate > plastidial phosphatidate biosynthesis > dihydroxyacetone phosphate reductase (SFD1) (2); Lipid metabolism > glycerolipid biosynthesis > phosphatidate > plastidial phosphatidate biosynthesis > glycerol-3-phosphate acyltransferase (ATS1) (2); Lipid metabolism > glycerolipid biosynthesis > phosphatidate > plastidial phosphatidate biosynthesis > lysophosphatidate acyltransferase (ATS2) (2)
